L-phenylalanine degradation V in Fistulifera solaris
Subsystem of phaeogem Fistulifera solaris, a genome-scale metabolic model of Fistulifera solaris. It holds 3 reactions and 6 genes.

1. phenylalanine-4-hydroxylase
   L-phenylalanine + an N10-formyltetrahydrofolate + dioxygen => 4a-hydroxy-N10-formyltetrahydrofolate + L-tyrosine  (cytosol)
   Genes: (FisN_23Hh237 and FisN_23Lh237) or (FisN_25Lh196 and FisN_25Hh196)

2. 4a-hydroxytetrahydrobiopterin dehydratase
   4a-hydroxy-N10-formyltetrahydrofolate => an N10-formyl-7,8-dihydrofolate + H2O  (cytosol)
   Genes: FisN_25Lh196 and FisN_25Hh196

3. dihydropteridine reductase
   an N10-formyl-7,8-dihydrofolate + NADH + H+ => an N10-formyltetrahydrofolate + NAD+  (cytosol)
   Genes: FisN_13Hh059 and FisN_13Lh059

Genes: FisN_23Hh237, FisN_23Lh237, FisN_25Lh196, FisN_25Hh196, FisN_13Hh059, FisN_13Lh059